EMBL GEMs Leptothrix cholodnii SP 6: Lipids
Organism: Leptothrix cholodnii SP 6
6 reactions and 5 genes.
The model file names no subsystems; reactions are grouped by the subsystem or pathway that their identifiers have in BiGG, VMH, KEGG or MetaCyc, so a group may be only a fragment of its pathway.

- Acetyl-CoA + Decanoyl CoA <-> 3-Oxododecanoyl-CoA + CoA in the cytosol. Acetyl CoA C acyltransferase  decanoyl CoA (EC 2.3.1.16), encoded by WP_012349027.1.
- Acetyl-CoA + Dodecanoyl CoA n C120CoA <-> 3-Oxotetradecanoyl-CoA + CoA in the cytosol. Acetyl CoA C acyltransferase  dodecanoyl CoA, encoded by WP_012349027.1.
- O2 + 2 2-Methylbutanoyl-CoA -> 2 H2O + 2 Trans-2-Methylbut-2-enoyl-CoA in the cytosol. Acyl CoA dehydrogenase  2 methylbutnoyl CoA (EC 1.3.99.2), encoded by WP_012345881.1 or WP_012346244.1.
- NAD+ + Decanoyl CoA <-> Trans-Dec-2-enoyl-CoA + H+ + NADH in the cytosol. Acyl CoA dehydrogenase  decanoyl CoA (EC 1.1.1, 1.3.99.3), encoded by WP_012346222.1 or WP_012346244.1.
- NAD+ + Dodecanoyl CoA n C120CoA <-> H+ + NADH + Trans Dodec 2 enoyl CoA in the cytosol. Acyl CoA dehydrogenase  dodecanoyl CoA, encoded by WP_012346222.1 or WP_012346244.1.
- NAD+ + 3-Hydroxy-2-methylpropanoate -> H+ + NADH + S Methylmalonate semialdehyde in the cytosol. 3 hydroxyacyl CoA dehydrogenase, encoded by WP_012349028.1.

Genes: WP_012349027.1, WP_012345881.1, WP_012346244.1, WP_012346222.1, WP_012349028.1